Pathway: Butanoate metabolism - Metabacillus endolithicus
KEGG pathway menl00650
Organism: Metabacillus endolithicus (Prokaryotes > Bacteria > Bacilli > Metabacillus)
Projected from a reference pathway through KEGG orthologs, so not all of it need apply to this organism.
Class: Metabolism > Carbohydrate metabolism

Ketone body biosynthesis, acetyl-CoA => acetoacetate/3-hydroxybutyrate/acetone (module M00088, partly present):
(1) Acetyl-CoA <=> Acetoacetyl-CoA. 2 Acetyl-CoA <=> CoA + Acetoacetyl-CoA (R00238, EC 2.3.1.9). Catalysed by acetyl-CoA C-acetyltransferase: MVE64_12380, MVE64_17665, MVE64_19770, MVE64_02700.
(2) Acetoacetyl-CoA + Acetyl-CoA => (S)-3-Hydroxy-3-methylglutaryl-CoA. Reaction R01978. No gene is listed for this step.
(3) (S)-3-Hydroxy-3-methylglutaryl-CoA => Acetoacetate + Acetyl-CoA. (S)-3-Hydroxy-3-methylglutaryl-CoA <=> Acetyl-CoA + Acetoacetate (R01360, EC 4.1.3.4). Catalysed by hydroxymethylglutaryl-CoA lyase: MVE64_02475.
(4) Acetoacetate <=> (R)-3-Hydroxybutanoate. (R)-3-Hydroxybutanoate + NAD+ <=> Acetoacetate + NADH + H+ (R01361, EC 1.1.1.30). Catalysed by 3-hydroxybutyrate dehydrogenase: MVE64_07515.
(5) From the product of step 3: Acetoacetate => Acetone. Reaction R01366. No gene is listed for this step.

Further reactions:
  Acetoacetate <=> Acetoacetyl-CoA. Succinyl-CoA + Acetoacetate <=> Succinate + Acetoacetyl-CoA (R00410, EC 2.8.3.5). Catalysed by 3-oxoacid CoA-transferase subunit A: MVE64_19775; 3-oxoacid CoA-transferase subunit B: MVE64_19780.
  Acetoacetyl-CoA <=> Acetoacetate. Acetoacetyl-CoA + Acetate <=> Acetoacetate + Acetyl-CoA (R01359, EC 2.8.3.8). Catalysed by acetate CoA/acetoacetate CoA-transferase beta subunit: MVE64_21025.
  Succinate <=> Fumarate. Quinone + Succinate <=> Hydroquinone + Fumarate (R02164, EC 1.3.5.1). Catalysed by succinate dehydrogenase flavoprotein subunit: sdhA (MVE64_06755); succinate dehydrogenase iron-sulfur subunit: sdhB (MVE64_06750); succinate dehydrogenase cytochrome b subunit: MVE64_06760.
  Pyruvate => (S)-2-Acetolactate. (S)-2-Acetolactate + CO2 <=> 2 Pyruvate (R00226, EC 2.2.1.6). Catalysed by acetolactate synthase I/II/III large subunit: ilvB (MVE64_06640), MVE64_21590; acetolactate synthase I/III small subunit: ilvN (MVE64_06635).
  Pyruvate => Acetyl-CoA. 2 Reduced ferredoxin + Acetyl-CoA + CO2 + 2 H+ <=> 2 Oxidized ferredoxin + Pyruvate + CoA (R01196, EC 1.2.7.11). Catalysed by 2-oxoglutarate/2-oxoacid ferredoxin oxidoreductase subunit alpha: MVE64_23990; 2-oxoglutarate/2-oxoacid ferredoxin oxidoreductase subunit beta: MVE64_23995.
  Butanoyl-CoA <=> Butanoylphosphate. Butanoyl-CoA + Orthophosphate <=> CoA + Butanoylphosphate (R01174, EC 2.3.1.19). Catalysed by phosphate butyryltransferase: yqiS (MVE64_04880).
  Butanoyl-CoA <=> Butanoic acid. Butanoyl-CoA + Acetate <=> Butanoic acid + Acetyl-CoA (R01179, EC 2.8.3.8). Catalysed by acetate CoA/acetoacetate CoA-transferase beta subunit: MVE64_21025.
  Butanoic acid <=> Butanoylphosphate. ATP + Butanoic acid <=> ADP + Butanoylphosphate (R01688, EC 2.7.2.7). Catalysed by butyrate kinase: buk (MVE64_04870).
  Crotonoyl-CoA <=> (S)-3-Hydroxybutanoyl-CoA. (S)-3-Hydroxybutanoyl-CoA <=> Crotonoyl-CoA + H2O (R03026, EC 4.2.1.150). Catalysed by short-chain-enoyl-CoA hydratase: MVE64_19595, MVE64_02455.
  (S)-3-Hydroxybutanoyl-CoA <=> Acetoacetyl-CoA. (S)-3-Hydroxybutanoyl-CoA + NAD+ <=> Acetoacetyl-CoA + NADH + H+ (R01975, EC 1.1.1.35). Catalysed by 3-hydroxyacyl-CoA dehydrogenase: MVE64_08970.
  (S)-3-Hydroxybutanoyl-CoA <=> Acetoacetyl-CoA. (S)-3-Hydroxybutanoyl-CoA + NADP+ <=> Acetoacetyl-CoA + NADPH + H+ (R01976, EC 1.1.1.157). Catalysed by 3-hydroxybutyryl-CoA dehydrogenase: MVE64_12375, MVE64_19590, MVE64_20580, MVE64_22135.
  (R)-3-Hydroxybutanoyl-CoA <=> Poly-beta-hydroxybutyrate. n (R)-3-Hydroxybutanoyl-CoA <=> Poly-beta-hydroxybutyrate + n CoA (R04254, EC 2.3.1.304). Catalysed by poly[(R)-3-hydroxyalkanoate] polymerase subunit PhaC: MVE64_07360.
